TCA cycle in Thermoclostridium stercorarium sub stercorarium DSM 8532

Genome GCF_000331995.1 (Clostridia); 9 of 16 orthologous groups present.

- GltA, Citrate synthase (COG0372; EC 2.3.3.16): CST_RS05365 (WP_015358827.1, 457 aa), CST_RS11015 (WP_015359991.1, 465 aa)
  oxaloacetate + acetyl-CoA + H2O = citrate + CoA + H(+)
- AcnA, Aconitase A (COG1048; EC 4.2.1.3): CST_RS03570 (WP_015484911.1, 645 aa)
  citrate = D-threo-isocitrate
- Icd, Isocitrate dehydrogenase (COG0538; EC 1.1.1.42): CST_RS03575 (WP_015358465.1, 404 aa)
  D-threo-isocitrate + NADP(+) = 2-oxoglutarate + CO2 + NADPH
- LeuB, Isocitrate dehydrogenase (COG0473; EC 1.1.1.42): CST_RS06540 (WP_015359059.1, 363 aa)
  D-threo-isocitrate + NADP(+) = 2-oxoglutarate + CO2 + NADPH
- SdhA, Succinate dehydrogenase, flavoprotein subunit (COG1053; EC 1.3.5.1): CST_RS00210 (WP_015357773.1, 651 aa)
  a quinone + succinate = fumarate + a quinol
- TtdA, Fumarate hydratase class I, N-terminal domain (COG1951; EC 4.2.1.2): CST_RS05465 (WP_015358847.1, 281 aa)
  (S)-malate = fumarate + H2O
- FumA, Fumarate hydratase class I, C-terminal domain (COG1838; EC 4.2.1.2): CST_RS05855 (WP_015358924.1, 183 aa)
  (S)-malate = fumarate + H2O
- Mdh, Malate dehydrogenase (COG0039; EC 1.1.1.37): CST_RS09905 (WP_015359768.1, 317 aa)
  (S)-malate + NAD(+) = oxaloacetate + NADH + H(+)
- AllD, Malate dehydrogenase (COG2055; EC 1.1.1.37): CST_RS12780 (WP_015360347.1, 368 aa)
  (S)-malate + NAD(+) = oxaloacetate + NADH + H(+)
Not found in this genome: AcnB (COG1049), IcdM (COG2838), SucA (COG0567), SucD (COG0074), SucC (COG0045), SdhB/FrdB (COG0479), FumC (COG0114)
